Organism: Fragaria vesca
Source: MapMan bin assignment (PLAZA 5.0)

Genes assigned to this bin (1):
- FvH4_6g00670

MapMan bin: Lipid metabolism > lipid trafficking > endoplasmic reticulum-plastid lipid transfer > TGD lipid importer complex > ATPase component TGD3
Identifier: 5.8.2.2.3
Parent bin: Lipid metabolism > lipid trafficking > endoplasmic reticulum-plastid lipid transfer > TGD lipid importer complex
